Organism: Brassica oleracea
Source: MapMan bin assignment (PLAZA 5.0)

Genes assigned to this bin (2):
- BolC8t50951H
- BolC4t25002H

MapMan bin: Solute transport > porins > outer membrane porin (OEP40)
Identifier: 24.4.6
Parent bin: Solute transport > porins
